EMBL GEMs Elstera litoralis Dia 1: Reactions with no subsystem
Organism: Elstera litoralis Dia 1
20 reactions and 12 genes.

1. Alcohol dehydrogenase (propanol), EC 1.1.1.202
   NAD+ + 1-Propanol <-> H+ + NADH + Propanal  (cytosol)
   Genes: WP_045776275.1

2. Alcohol dehydrogenase (butanol) NADP depnedent, EC 1.1.1, 1.1.1.-, 1.1.1.1
   NADP+ + Butanol -> Butanal + H+ + NADPH  (cytosol)

3. Cysteine lyase (nadph)
   L-Cysteine + H+ + NADPH -> L-Alanine + Hydrogen sulfide + NADP+  (cytosol)
   Genes: WP_045776010.1

4. Biomass reaction
   0.000215957 10-Formyltetrahydrofolate + 0.497466 L-Alanine + 0.000215957 S-Adenosyl-L-methionine + 0.286451 L-Arginine + 0.233442 L-Asparagine + 0.233442 L-Aspartate + 52.4155 ATP + 0.00504062 Calcium + 0.00504062 Chloride + 0.000557809 CoA + 9.68419e-05 Co2+ + 0.129292 CTP + 0.000686609 Cu2+ + 0.0886878 L-Cysteine + 0.0253397 DATP + 0.0261638 DCTP + 0.0261638 DGTP + 0.0253397 DTTP + 0.000215957 FAD + 0.00650293 Fe2+ + 0.00756142 Fe3+ + 0.254849 L-Glutamine + 0.254849 L-Glutamate + 0.59329 Glycine + 0.208303 GTP + 47.0666 H2O + 0.0917461 L-Histidine + 0.281354 L-Isoleucine + 0.189029 Potassium + 0.436303 L-Leucine + 0.332324 L-Lysine + 0.148832 L-Methionine + 0.00840103 Magnesium + 0.000215957 5,10-Methylenetetrahydrofolate + 0.000669178 Mn2+ + 9.68419e-05 Menaquinol 8 + 0.00177318 NAD+ + 0.000432883 NADP+ + 0.179414 L-Phenylalanine + 0.214074 L-Proline + 0.000215957 Pyridoxal 5'-phosphate + 0.000215957 Riboflavin + 0.208977 L-Serine + 0.004201 Sulfate + 0.000215957 5,6,7,8-Tetrahydrofolate + 0.000215957 Thiamine diphosphate + 0.245675 L-Threonine + 0.0550478 L-Tryptophan + 0.133541 L-Tyrosine + 0.0968419 Undecaprenyl-diphospho-N-acetylmuramoyl-(N-acetylglucosamine)-L-ala-D-glu-meso-2,6-diaminopimeloyl-D-ala-D-ala + 0.139553 UTP + 0.409798 L-Valine + 0.000330231 Zinc -> 52.2462 ADP + 52.2462 H+ + 52.242 Phosphate + 0.749462 Diphosphate  (cytosol)

5. Glutaredoxin reductase, EC 1.8.4.2
   Glutaredoxin (oxidized) + 2 Reduced glutathione -> Glutaredoxin (reduced) + Oxidized glutathione  (cytosol)
   Genes: WP_045776157.1 or WP_045777597.1

6. Carboxylic acid dissociation
   H+ + Bicarbonate <-> Carbonic acid  (cytosol)

7. 3 hydroxyacyl CoA dehydrogenase  acetoacetyl CoA
   Acetoacetyl-CoA + H+ + NADH <-> NAD+ + S 3 Hydroxybutyryl CoA  (cytosol)
   Genes: WP_045776487.1

8. 3 hydroxyacyl CoA dehydratase  3 hydroxybutanoyl CoA
   S 3 Hydroxybutyryl CoA <-> Crotonoyl-CoA + H2O  (cytosol)

9. IMP cyclohydrolase, EC 3.5.4.10
   5-Formamido-1-(5-phospho-D-ribosyl)imidazole-4-carboxamide -> H2O + IMP  (cytosol)
   Genes: WP_045776616.1

10. 3-ketoacyl-CoA thiolase, EC 2.3.1.9
   3-Oxohexanoyl-CoA + CoA -> Acetyl-CoA + Butanoyl-CoA  (cytosol)
   Genes: WP_045775305.1 or WP_045776488.1

11. Hydroxymethylglutaryl CoA synthase (ir), EC 2.3.3.10
   Acetoacetyl-CoA + Acetyl-CoA + H2O -> CoA + H+ + Hydroxymethylglutaryl CoA  (cytosol)

12. 3-ketoacyl-CoA thiolase, EC 2.3.1.9
   3-Oxooctanoyl-CoA + CoA -> Acetyl-CoA + Hexanoyl-CoA (n-C6:0CoA)  (cytosol)
   Genes: WP_045776488.1

13. 3-ketoacyl-CoA thiolase, EC 2.3.1.9
   3-Oxodecanoyl-CoA + CoA -> Acetyl-CoA + Octanoyl-CoA (n-C8:0CoA)  (cytosol)
   Genes: WP_045776488.1

14. 3-ketoacyl-CoA thiolase, EC 2.3.1.9
   3-Oxododecanoyl-CoA + CoA -> Acetyl-CoA + Decanoyl-CoA (n-C10:0CoA)  (cytosol)
   Genes: WP_045776488.1

15. 3-ketoacyl-CoA thiolase, EC 2.3.1.9
   3-Oxotetradecanoyl-CoA + CoA -> Acetyl-CoA + Dodecanoyl-CoA (n-C12:0CoA)  (cytosol)
   Genes: WP_045776488.1

16. 3-ketoacyl-CoA thiolase, EC 2.3.1.9
   3-Oxohexadecanoyl-CoA + CoA -> Acetyl-CoA + Tetradecanoyl-CoA (n-C14:0CoA)  (cytosol)
   Genes: WP_045776488.1

17. Phosphoglycerate kinase
   3-Phospho-D-glyceroyl phosphate + ADP <-> 3-Phospho-D-glycerate + ATP  (cytosol)
   Genes: WP_045776323.1

18. Phosphoglycerate mutase, EC 5.4.2.12
   3-Phospho-D-glycerate <-> D-Glycerate 2-phosphate  (cytosol)
   Genes: WP_045775938.1

19. Succinyldiaminopimelate transaminase, EC 2.6.1.17
   L-Glutamate + N-Succinyl-2-L-amino-6-oxoheptanedioate -> 2-Oxoglutarate + N-Succinyl-LL-2,6-diaminoheptanedioate  (cytosol)
   Genes: WP_045775435.1

20. Xylose isomerase, EC 5.3.1.5
   D-Fructose -> D-Glucose  (cytosol)
   Genes: WP_045775760.1